Organism: Eucalyptus grandis
Source: MapMan bin assignment (PLAZA 5.0)

Genes assigned to this bin (3):
- LOC104420611 (replication protein A 70 kDa DNA-binding subunit B)
- LOC104438150 (replication protein A 70 kDa DNA-binding subunit A)
- LOC104442349 (replication protein A 70 kDa DNA-binding subunit A)

MapMan bin: Cell cycle organisation > mitosis and meiosis > meiotic recombination > DNA strand exchange > RPA presynaptic filament assembly factor complex > component RPA1
Identifier: 13.3.5.4.4.1
Parent bin: Cell cycle organisation > mitosis and meiosis > meiotic recombination > DNA strand exchange > RPA presynaptic filament assembly factor complex
